# Degradation of flavonoids - Chitinophaga filiformis
KEGG pathway cfil00946
Organism: Chitinophaga filiformis (Prokaryotes > Bacteria > Bacteroidota > Chitinophaga)
Derived from the reference map by orthology, which does not show that the pathway is active here.
Class: Metabolism > Biosynthesis of other secondary metabolites

Flavonoids are polyphenolic compounds with the C6-C3-C6 skeleton structure. Natural flavonoids, including their O-glycoside and C-glycoside forms, are synthesized as plant secondary metabolites and thus ubiquitously found in foods of plant origin. Because of the potential health benefits of dietary flavonoids, there has been much interest in characterizing the involvement of gut microbiome and identifying key metabolites and their interactions. For example, equol metabolized from soy products is known to have estrogenic activity.

Reactions:
- Daidzin => Daidzein. Daidzin + H2O <=> Daidzein + beta-D-Glucose (R13051, EC 3.2.1.21). Catalysed by beta-glucosidase: MYF79_24375, MYF79_01700, bglX (MYF79_09045), MYF79_13215; beta-glucosidase: MYF79_09150.
- Genistin => Genistein. Genistin + H2O <=> Genistein + beta-D-Glucose (R13052, EC 3.2.1.21). Catalysed by beta-glucosidase: MYF79_24375, MYF79_01700, bglX, MYF79_13215; beta-glucosidase: MYF79_09150.
- Rutin => Isoquercitrin. Rutin + H2O <=> Isoquercitrin + beta-L-Rhamnose (R13063, EC 3.2.1.40). Catalysed by alpha-L-rhamnosidase: MYF79_22085, MYF79_08735.
- Isoquercitrin => Quercetin. Isoquercitrin + H2O <=> Quercetin + beta-D-Glucose (R13065, EC 3.2.1.21). Catalysed by beta-glucosidase: MYF79_24375, MYF79_01700, bglX, MYF79_13215; beta-glucosidase: MYF79_09150.
- Naringin => Naringenin 7-O-beta-D-glucoside. Naringin + H2O <=> Naringenin 7-O-beta-D-glucoside + beta-L-Rhamnose (R13064, EC 3.2.1.40). Catalysed by alpha-L-rhamnosidase: MYF79_22085, MYF79_08735.
- Naringenin 7-O-beta-D-glucoside => Naringenin. Naringenin 7-O-beta-D-glucoside + H2O <=> Naringenin + beta-D-Glucose (R13081, EC 3.2.1.21). Catalysed by beta-glucosidase: MYF79_24375, MYF79_01700, bglX, MYF79_13215; beta-glucosidase: MYF79_09150.
